MapMan bin: RNA processing > mRNA sequestration > ribonuclease (TSN)
Species: Acer truncatum
Database: MapMan bin assignment (PLAZA 5.0)
Identifier: 16.8.5
Parent bin: RNA processing > mRNA sequestration

Genes assigned to this bin (1):
- Atru.chr6.1949
